Urea degradation in Thyridium curvatum

Class: Nitrogen metabolism. Proteins placed by automatic annotation (unreviewed entries).

Other members. Genes: E0L32_003371 (A0A507BCJ8)
